# RNA processing > organelle machinery > pre-RNA splicing > plastidial RNA splicing > ribonuclease (RNC1)

Organism: Manihot esculenta
Source: MapMan bin assignment (MapMan store resource 540)

Genes assigned to this bin (1):
- LOC110630190 (ribonuclease III domain-containing protein RNC1, chloroplastic)

Identifier: 16.6.1.1.8
Parent bin: RNA processing > organelle machinery > pre-RNA splicing > plastidial RNA splicing
